# Terpenoid backbone biosynthesis - Pseudomonas vesperimontis
KEGG pathway pvq00900
Organism: Pseudomonas vesperimontis (Prokaryotes > Bacteria > other Gammaproteobacteria > Pseudomonas)
Projected from a reference pathway through KEGG orthologs, so not all of it need apply to this organism.
Only part of this genome's gene assignments is listed here.
Class: Metabolism > Metabolism of terpenoids and polyketides

Terpenoids, also known as isoprenoids, are a large class of natural products consisting of isoprene (C5) units. There are two biosynthetic pathways, the mevalonate pathway and the non-mevalonate pathway or the MEP/DOXP pathway, for the terpenoid building blocks: isopentenyl diphosphate (IPP) and dimethylallyl diphosphate (DMAPP). The action of prenyltransferases then generates higher-order building blocks: geranyl diphosphate (GPP), farsenyl diphosphate (FPP), and geranylgeranyl diphosphate (GGPP), which are the precursors of monoterpenoids (C10), sesquiterpenoids (C15), and diterpenoids (C20), respectively. Condensation of these building blocks gives rise to the precursors of sterols (C30) and carotenoids (C40). The MEP/DOXP pathway is absent in higher animals and fungi, but in green plants the MEP/DOXP and mevalonate pathways co-exist in separate cellular compartments. The MEP/DOXP pathway, operating in the plastids, is responsible for the formation of essential oil monoterpenes and linalyl acetate, some sesquiterpenes, diterpenes, and carotenoids and phytol. The mevalonate pathway, operating in the cytosol, gives rise to triterpenes, sterols, and most sesquiterpenes.

C10-C20 isoprenoid biosynthesis, bacteria (module M00364, partly present)
(1) Dimethylallyl diphosphate + Isopentenyl diphosphate => Geranyl diphosphate. Dimethylallyl diphosphate + Isopentenyl diphosphate <=> Diphosphate + Geranyl diphosphate (R01658, EC 2.5.1.1). Catalysed by geranylgeranyl diphosphate synthase, type II: ispA (WOB24_02860).
(2) Geranyl diphosphate + Isopentenyl diphosphate => trans,trans-Farnesyl diphosphate. Geranyl diphosphate + Isopentenyl diphosphate <=> Diphosphate + trans,trans-Farnesyl diphosphate (R02003, EC 2.5.1.10). Catalysed by geranylgeranyl diphosphate synthase, type II: ispA.
(3) trans,trans-Farnesyl diphosphate + Isopentenyl diphosphate => Geranylgeranyl diphosphate. trans,trans-Farnesyl diphosphate + Isopentenyl diphosphate <=> Diphosphate + Geranylgeranyl diphosphate (R02061, EC 2.5.1.29). Catalysed by geranylgeranyl diphosphate synthase, type II: ispA.

Further reactions
* trans-Anhydromevalonate 5-phosphate => Isopentenyl phosphate. trans-Anhydromevalonate 5-phosphate <=> Isopentenyl phosphate + CO2 (R12895, EC 4.1.1.126). Catalysed by flavin prenyltransferase: ubiX (WOB24_03115).
* 1-Deoxy-D-xylulose 5-phosphate => 2-C-Methyl-D-erythritol 4-phosphate. 2-C-Methyl-D-erythritol 4-phosphate + NADP+ <=> 1-Deoxy-D-xylulose 5-phosphate + NADPH + H+ (R05688, EC 1.1.1.267). Catalysed by 1-deoxy-D-xylulose-5-phosphate reductoisomerase: ispC (WOB24_12715).
* 2-C-Methyl-D-erythritol 2,4-cyclodiphosphate => 1-Hydroxy-2-methyl-2-butenyl 4-diphosphate. 2-C-Methyl-D-erythritol 2,4-cyclodiphosphate + 2 Reduced ferredoxin <=> 1-Hydroxy-2-methyl-2-butenyl 4-diphosphate + H2O + 2 Oxidized ferredoxin (R08689, EC 1.17.7.1). Catalysed by (E)-4-hydroxy-3-methylbut-2-enyl-diphosphate synthase: ispG (WOB24_13460).
* 2-C-Methyl-D-erythritol 2,4-cyclodiphosphate => 1-Hydroxy-2-methyl-2-butenyl 4-diphosphate. 1-Hydroxy-2-methyl-2-butenyl 4-diphosphate + H2O + Oxidized flavodoxin <=> 2-C-Methyl-D-erythritol 2,4-cyclodiphosphate + Reduced flavodoxin (R10859, EC 1.17.7.3). Catalysed by (E)-4-hydroxy-3-methylbut-2-enyl-diphosphate synthase: ispG.
